Vitamin B6 metabolism in Prevotella buccalis DNF00985
Subsystem of AGORA2 Prevotella buccalis DNF00985, a genome-scale metabolic model of Prevotella buccalis DNF00985, version 2.01. It holds 4 reactions and 5 genes.
Reactions are grouped by the subsystem they have in other AGORA2 strains.

1. Erythrose 4-phosphate dehydrogenase (E4PD), EC 1.2.1.72
   D-Erythrose 4-phosphate + H2O + NAD+ <=> 4-Phospho-D-erythronate + 2 H+ + NADH  (cytoplasm)
   Genes: HMPREF2140_RS02760
   MetaNetX MNXR1822

2. Pyridoxine biosynthesis glutamine amidotransferase (PLPS), EC 2.4.2.-
   Glyceraldehyde 3-phosphate + L-glutamine + D-ribulose 5-phosphate(2-) => L-glutamate + 3 H2O + H+ + phosphate + Pyridoxal 5-phosphate  (cytoplasm)
   Genes: HMPREF2140_RS02970 or HMPREF2140_RS02965
   MetaNetX MNXR79873

3. O-Phospho-4-hydroxy-L-threonine:2-oxoglutarate aminotransferase (OHPBAT), EC 2.6.1.52
   L-glutamate + 2-Oxo-3-hydroxy-4-phosphobutanoate <=> 2-Oxoglutarate + O-Phospho-4-hydroxy-L-threonine  (cytoplasm)
   Genes: HMPREF2140_RS01520
   MetaNetX MNXR32039

4. NAD-dependent threonine 4-phosphate dehydrogenase (PHTHRDH), EC 1.1.1.262
   NAD+ + O-Phospho-4-hydroxy-L-threonine <=> 2-Amino-3-oxo-4-phosphonooxybutyrate + H+ + NADH  (cytoplasm)
   Genes: HMPREF2140_RS00720
   MetaNetX MNXR85368